One subsystem of EMBL GEMs Nocardiopsis salina YIM 90010, a genome-scale metabolic model of Nocardiopsis salina YIM 90010: 4 reactions and 6 genes.
The model file names no subsystems; reactions are grouped by the subsystem or pathway that their identifiers have in BiGG, VMH, KEGG or MetaCyc, so a group may be only a fragment of its pathway.

1. L-alanine dehydrogenase, EC 1.4.1.1
   L-Alanine + H2O + NAD+ => H+ + NADH + Ammonium + Pyruvate  (cytosol)
   Genes: WP_017612692.1

2. Phenylacetate-CoA ligase (indoleacetate)
   ATP + CoA + Indole 3 acetate => AMP + Diphosphate + S-2-(indol-3-yl)acetyl-CoA  (cytosol)

3. Pyridoxal-5-phosphate synthase
   Glyceraldehyde 3-phosphate + L-Glutamine + Alpha-D-Ribose 5-phosphate => L-Glutamate + H+ + 3 H2O + Phosphate + Pyridoxal 5'-phosphate  (cytosol)
   Genes: WP_017612889.1 and WP_017612890.1

4. Ornithine transacetylase, EC 2.3.1.35
   N2-Acetyl-L-ornithine + L-Glutamate <=> N-Acetyl-L-glutamate + Ornithine  (cytosol)
   Genes: WP_017613148.1 or WP_017613708.1 or WP_017614412.1

Genes: WP_017612692.1, WP_017613148.1, WP_017613708.1, WP_017614412.1, WP_017612889.1, WP_017612890.1

Subsystem: Amino Acid Metabolism